Organism: Mus musculus (translated from human by orthology)
Evidence: text mining, prediction, high-throughput screens or automatic expansion of pathway diagrams; not curated as such by hand

Text-mined or predicted regulation:
- Transcription factors without a cited paper, each regulates transcription of [this gene product]: Ccnt2, E2f6, Egr1, Ep300, Fos, Fosl1, Gata1, Gata2, Hdac2, Hdac8, Jun, Junb, Jund, Max, Myc, Rad21, Sirt6, Smc3, Spi1, Tal1, Tbp, Usf1 [ENCODE-distal]; Cebpa [ARACNe-GTEx, PAZAR, DoRothEA confidence D]; Ctcf [ENCODE-distal, PAZAR, DoRothEA confidence D]; Hnf4a [ARACNe-GTEx, HOCOMOCO, PAZAR, DoRothEA confidence B]; Prdm14, Sox2, Stat1, Tfap2c [PAZAR, DoRothEA confidence D]

Target: Mogat2
Identifier: Q80W94
Protein name: 2-acylglycerol O-acyltransferase 2